# Cyanoamino acid metabolism - Staphylococcus roterodami
KEGG pathway srot00460
Organism: Staphylococcus roterodami (Prokaryotes > Bacteria > Bacilli > Staphylococcus)
Derived from the reference map by orthology, which does not show that the pathway is active here.
Class: Metabolism > Metabolism of other amino acids

## Reactions
  L-Asparagine => L-Aspartate. L-Asparagine + H2O <=> L-Aspartate + Ammonia (R00485, EC 3.5.1.1). Catalysed by L-asparaginase: ML435_06890.
  3-Cyano-L-alanine => gamma-Glutamyl-beta-cyanoalanine. 3-Cyano-L-alanine + L-Glutamate <=> gamma-Glutamyl-beta-cyanoalanine + H2O (R03970, EC 2.3.2.2). Catalysed by gamma-glutamyltranspeptidase / glutathione hydrolase: ggt (ML435_00855).
  3-Aminopropiononitrile => gamma-Glutamyl-beta-aminopropiononitrile. 3-Aminopropiononitrile + L-Glutamate <=> gamma-Glutamyl-beta-aminopropiononitrile + H2O (R03971, EC 2.3.2.2). Catalysed by gamma-glutamyltranspeptidase / glutathione hydrolase: ggt.
  Glycine <=> L-Serine. 5,10-Methylenetetrahydrofolate + Glycine + H2O <=> Tetrahydrofolate + L-Serine (R00945, EC 2.1.2.1). Catalysed by glycine hydroxymethyltransferase: ML435_10085.
